# Nicotinate and nicotinamide metabolism - Thiomonas intermedia
KEGG pathway tin00760
Organism: Thiomonas intermedia (Prokaryotes > Bacteria > Betaproteobacteria > Thiomonas)
The steps and any description are KEGG's general ones. This genome's genes are matched to them by orthology.
Class: Metabolism > Metabolism of cofactors and vitamins

NAD biosynthesis, aspartate => quinolinate => NAD (module M00115, complete in this genome)
1. L-Aspartate => Iminoaspartate. L-Aspartate + Oxygen <=> Iminoaspartate + Hydrogen peroxide (R00481, EC 1.4.3.16). Catalysed by L-aspartate oxidase: Tint_0961.
2. Iminoaspartate => Quinolinate. Quinolinate + 2 H2O + Orthophosphate <=> Iminoaspartate + Glycerone phosphate (R04292, EC 2.5.1.72). Catalysed by quinolinate synthase: Tint_0898.
3. Quinolinate => Nicotinate D-ribonucleotide. Nicotinate D-ribonucleotide + Diphosphate + CO2 <=> Quinolinate + 5-Phospho-alpha-D-ribose 1-diphosphate (R03348, EC 2.4.2.19). Catalysed by nicotinate-nucleotide pyrophosphorylase (carboxylating): Tint_0897.
4. Nicotinate D-ribonucleotide <=> Deamino-NAD+. ATP + Nicotinate D-ribonucleotide <=> Diphosphate + Deamino-NAD+ (R03005, EC 2.7.7.18). Catalysed by nicotinate-nucleotide adenylyltransferase: Tint_2356.
5. Deamino-NAD+ => NAD+. ATP + Deamino-NAD+ + Ammonia <=> AMP + Diphosphate + NAD+ (R00189, EC 6.3.1.5). Catalysed by NAD+ synthase: Tint_1415. Alternatively: ATP + Deamino-NAD+ + L-Glutamine + H2O <=> AMP + Diphosphate + NAD+ + L-Glutamate (R00257, EC 6.3.5.1). Catalysed by NAD+ synthase (glutamine-hydrolysing): Tint_1783.

Further reactions
* Succinate semialdehyde => Succinate. Succinate semialdehyde + NAD+ + H2O <=> Succinate + NADH + H+ (R00713, EC 1.2.1.16). Catalysed by succinate-semialdehyde dehydrogenase / glutarate-semialdehyde dehydrogenase: Tint_0777.
* Succinate semialdehyde => Succinate. Succinate semialdehyde + NADP+ + H2O <=> Succinate + NADPH + H+ (R00714, EC 1.2.1.16, 1.2.1.79). Catalysed by succinate-semialdehyde dehydrogenase / glutarate-semialdehyde dehydrogenase: Tint_0777.
* Nicotinate D-ribonucleotide <=> Nicotinate. Nicotinate D-ribonucleotide + Diphosphate + ADP + Orthophosphate <=> Nicotinate + 5-Phospho-alpha-D-ribose 1-diphosphate + ATP + H2O + H+ (R01724, EC 6.3.4.21). Catalysed by nicotinate phosphoribosyltransferase: Tint_0480.
* Nicotinate D-ribonucleotide => Nicotinate D-ribonucleoside. Nicotinate D-ribonucleotide + H2O <=> Nicotinate D-ribonucleoside + Orthophosphate (R03346, EC 3.1.3.5). Catalysed by 5'-nucleotidase: Tint_0959, Tint_2767; 5'/3'-nucleotidase: Tint_0401.
* Nicotinamide => Nicotinate. Nicotinamide + H2O <=> Nicotinate + Ammonia (R01268, EC 3.5.1.19). Catalysed by nicotinamidase/pyrazinamidase: Tint_2640.
* Nicotinamide D-ribonucleotide <=> NAD+. ATP + Nicotinamide D-ribonucleotide <=> Diphosphate + NAD+ (R00137, EC 2.7.7.18). Catalysed by nicotinate-nucleotide adenylyltransferase: Tint_2356.
* NAD+ => NADP+. ATP + NAD+ <=> ADP + NADP+ (R00104, EC 2.7.1.23). Catalysed by NAD+ kinase: Tint_2836.
* NAD+ <=> NADP+. NADPH + NAD+ + H+ <=> NADP+ + NADH + H+ (R13176, EC 7.1.1.1). Catalysed by proton-translocating NAD(P)+ transhydrogenase subunit alpha: Tint_0837, Tint_0838.
* Nicotinamide D-ribonucleotide => Nicotinate D-ribonucleotide. Nicotinamide D-ribonucleotide + H2O <=> Nicotinate D-ribonucleotide + Ammonia (R02322, EC 3.5.1.42). Catalysed by nicotinamide-nucleotide amidase: Tint_0094.
* Nicotinamide D-ribonucleotide => Nicotinamide-beta-riboside. Nicotinamide D-ribonucleotide + H2O <=> Nicotinamide-beta-riboside + Orthophosphate (R02323, EC 3.1.3.5). Catalysed by 5'-nucleotidase: Tint_0959, Tint_2767; 5'/3'-nucleotidase: Tint_0401.

Modules complete in this genome
* NAD biosynthesis, aspartate => quinolinate => NAD (M00115)
